Porphyrin metabolism - Anaerolineaceae bacterium oral taxon 439
KEGG pathway abao00860
Organism: Anaerolineaceae bacterium oral taxon 439 (Prokaryotes > Bacteria > Chloroflexota > unclassified Anaerolineaceae)
The steps and any description are KEGG's general ones. This genome's genes are matched to them by orthology.
Class: Metabolism > Metabolism of cofactors and vitamins

Cobalamin biosynthesis, cobyrinate a,c-diamide => cobalamin (module M00122, partly present):
1) Cob(II)yrinate a,c diamide => Adenosyl cobyrinate a,c diamide. 2 ATP + 2 Cob(II)yrinate a,c diamide + [Reduced NADPH---hemoprotein reductase] <=> 2 Triphosphate + 2 Adenosyl cobyrinate a,c diamide + [Oxidized NADPH---hemoprotein reductase] (R12184, EC 2.5.1.17). Catalysed by cob(I)alamin adenosyltransferase: BEQ56_04720.
2) Adenosyl cobyrinate a,c diamide => Adenosyl cobyrinate hexaamide. Adenosyl cobyrinate a,c diamide + 4 L-Glutamine + 4 ATP + 4 H2O <=> Adenosyl cobyrinate hexaamide + 4 L-Glutamate + 4 Orthophosphate + 4 ADP (R05225, EC 6.3.5.10). Catalysed by adenosylcobyric acid synthase: BEQ56_06310.
3) Adenosyl cobyrinate hexaamide => Adenosyl cobinamide. ATP + Adenosyl cobyrinate hexaamide + (R)-1-Aminopropan-2-ol <=> ADP + Orthophosphate + Adenosyl cobinamide (R07302, EC 6.3.1.10). Catalysed by adenosylcobinamide-phosphate synthase: BEQ56_06305.
4) Adenosyl cobinamide => Adenosyl cobinamide phosphate. Adenosyl cobinamide + ATP <=> Adenosyl cobinamide phosphate + ADP (R05221, EC 2.7.1.156). Catalysed by adenosylcobinamide kinase / adenosylcobinamide-phosphate guanylyltransferase: BEQ56_04290. Alternatively: Adenosyl cobinamide + GTP <=> Adenosyl cobinamide phosphate + GDP (R06558, EC 2.7.1.156). Catalysed by adenosylcobinamide kinase / adenosylcobinamide-phosphate guanylyltransferase: BEQ56_04290.
* Alternative to steps 3-4: Adenosyl cobyrinate hexaamide => Adenosyl cobinamide phosphate. Adenosyl cobyrinate hexaamide + D-1-Aminopropan-2-ol O-phosphate + ATP <=> Adenosyl cobinamide phosphate + ADP + Orthophosphate (R06529, EC 6.3.1.10). Catalysed by adenosylcobinamide-phosphate synthase: BEQ56_06305.
5) Adenosyl cobinamide phosphate => Adenosine-GDP-cobinamide. Adenosyl cobinamide phosphate + GTP <=> Adenosine-GDP-cobinamide + Diphosphate (R05222, EC 2.7.7.62). Catalysed by adenosylcobinamide kinase / adenosylcobinamide-phosphate guanylyltransferase: BEQ56_04290.
6) New starting compound: Dimethylbenzimidazole => N1-(5-Phospho-alpha-D-ribosyl)-5,6-dimethylbenzimidazole. Nicotinate D-ribonucleotide + Dimethylbenzimidazole <=> Nicotinate + N1-(5-Phospho-alpha-D-ribosyl)-5,6-dimethylbenzimidazole + H+ (R04148, EC 2.4.2.21). Catalysed by nicotinate-nucleotide--dimethylbenzimidazole phosphoribosyltransferase: BEQ56_03510.
7) N1-(5-Phospho-alpha-D-ribosyl)-5,6-dimethylbenzimidazole => alpha-Ribazole. Reaction R04594. No gene is listed for this step.
8) Adenosine-GDP-cobinamide + alpha-Ribazole => Cobamide coenzyme. Cobamide coenzyme + GMP <=> Adenosine-GDP-cobinamide + alpha-Ribazole (R05223, EC 2.7.8.26). Catalysed by adenosylcobinamide-GDP ribazoletransferase: BEQ56_04300.

Further reactions:
* Sirohydrochlorin => Cobalt-sirohydrochlorin. Sirohydrochlorin + Cobalt ion <=> Cobalt-sirohydrochlorin + 2 H+ (R05807, EC 4.99.1.3). Catalysed by sirohydrochlorin cobaltochelatase: BEQ56_04715.
* Cobalt-factor III => Cobalt-precorrin 4. S-Adenosyl-L-methionine + Cobalt-factor III + Reduced acceptor <=> S-Adenosyl-L-homocysteine + Cobalt-precorrin 4 + Acceptor (R11580, EC 2.1.1.272). Catalysed by precorrin-3B C17-methyltransferase / cobalt-factor III methyltransferase: BEQ56_04705.
* Cobalt-precorrin 5B => Cobalt-precorrin 6. Cobalt-precorrin 5B + S-Adenosyl-L-methionine <=> Cobalt-precorrin 6 + S-Adenosyl-L-homocysteine (R07773, EC 2.1.1.195). Catalysed by cobalt-precorrin-5B (C1)-methyltransferase: BEQ56_04695.
* Cobalt-dihydro-precorrin 6 => Cobalt-precorrin 7. Cobalt-dihydro-precorrin 6 + S-Adenosyl-L-methionine <=> Cobalt-precorrin 7 + S-Adenosyl-L-homocysteine + CO2 (R07774, EC 2.1.1.196). Catalysed by precorrin-6B C5,15-methyltransferase / cobalt-precorrin-6B C5,C15-methyltransferase: BEQ56_04690.
* Cobalt-precorrin 7 => Cobalt-precorrin 8. Cobalt-precorrin 7 + S-Adenosyl-L-methionine <=> Cobalt-precorrin 8 + S-Adenosyl-L-homocysteine (R07775, EC 2.1.1.289). Catalysed by precorrin-6B C5,15-methyltransferase / cobalt-precorrin-6B C5,C15-methyltransferase: BEQ56_04690.
* Cobalt-precorrin 8 <=> Cobyrinate (R05814, EC 5.4.99.60). Catalysed by precorrin-8X/cobalt-precorrin-8 methylmutase: BEQ56_04700.
* Cobyrinate => Cob(II)yrinate a,c diamide. Cobyrinate + 2 L-Glutamine + 2 ATP + 2 H2O <=> Cob(II)yrinate a,c diamide + 2 L-Glutamate + 2 ADP + 2 Orthophosphate (R05815, EC 6.3.5.11). Catalysed by cobyrinic acid a,c-diamide synthase: BEQ56_04685.
* Precorrin 3B => Precorrin 4. S-Adenosyl-L-methionine + Precorrin 3B <=> S-Adenosyl-L-homocysteine + Precorrin 4 (R05180, EC 2.1.1.131). Catalysed by precorrin-3B C17-methyltransferase / cobalt-factor III methyltransferase: BEQ56_04705.
* Precorrin 6Y => Precorrin 8X. 2 S-Adenosyl-L-methionine + Precorrin 6Y <=> 2 S-Adenosyl-L-homocysteine + Precorrin 8X + CO2 (R05149, EC 2.1.1.132). Catalysed by precorrin-6B C5,15-methyltransferase / cobalt-precorrin-6B C5,C15-methyltransferase: BEQ56_04690.
* Precorrin 8X <=> Hydrogenobyrinate (R05177, EC 5.4.99.61). Catalysed by precorrin-8X/cobalt-precorrin-8 methylmutase: BEQ56_04700.
* Hydrogenobyrinate => Hydrogenobyrinate a,c diamide. Hydrogenobyrinate + 2 L-Glutamine + 2 ATP + 2 H2O <=> Hydrogenobyrinate a,c diamide + 2 Orthophosphate + 2 L-Glutamate + 2 ADP (R05224, EC 6.3.5.9). Catalysed by cobyrinic acid a,c-diamide synthase: BEQ56_04685.
* L-Glutamate => L-Glutamyl-tRNA(Glu). tRNA(Glu) + L-Glutamate + ATP <=> L-Glutamyl-tRNA(Glu) + Diphosphate + AMP (R05578, EC 6.1.1.17). Catalysed by glutamyl-tRNA synthetase: BEQ56_10075.
* Uroporphyrinogen III => Coproporphyrinogen III. Uroporphyrinogen III <=> Coproporphyrinogen III + 4 CO2 (R03197, EC 4.1.1.37). Catalysed by uroporphyrinogen decarboxylase: BEQ56_09355.
* Cob(I)yrinate a,c diamide => Adenosyl cobyrinate a,c diamide. Cob(I)yrinate a,c diamide + ATP <=> Adenosyl cobyrinate a,c diamide + Triphosphate (R05220, EC 2.5.1.17). Catalysed by cob(I)alamin adenosyltransferase: BEQ56_04720.
* Uroporphyrinogen I => Coproporphyrinogen I. Uroporphyrinogen I <=> Coproporphyrinogen I + 4 CO2 (R04972, EC 4.1.1.37). Catalysed by uroporphyrinogen decarboxylase: BEQ56_09355.
* Cobamide coenzyme => Adenosyl cobinamide phosphate. Cobamide coenzyme + H2O <=> Adenosyl cobinamide phosphate + alpha-Ribazole (R12857). Catalysed by adenosylcobalamin phosphodiesterase: BEQ56_04295.
* Cob(I)alamin => Cobamide coenzyme. ATP + Cob(I)alamin <=> Triphosphate + Cobamide coenzyme (R01492, EC 2.5.1.17). Catalysed by cob(I)alamin adenosyltransferase: BEQ56_04720.
* Cobinamide => Adenosyl cobinamide. ATP + Cobinamide <=> Triphosphate + Adenosyl cobinamide (R07268, EC 2.5.1.17). Catalysed by cob(I)alamin adenosyltransferase: BEQ56_04720.
